Organism: Xanthomonas campestris pv. campestris str. ATCC 33913. Proteins placed by automatic annotation (unreviewed entries).

Sub-pathway: XMP from IMP
Step 1 of 1: IMP dehydrogenase (EC 1.1.1.205). Genes: guaB (XCC2184, Q8P8Q5)
  IMP + NAD(+) + H2O = XMP + NADH + H(+) [RHEA:11708]

Pathway: XMP biosynthesis via de novo pathway (purine metabolism) in Xanthomonas campestris pv. campestris str. ATCC 33913.
